A KEGG organism pathway
Organism: Shewanella pealeana (Prokaryotes > Bacteria > other Gammaproteobacteria > Shewanella)
Derived from the reference map by orthology, which does not show that the pathway is active here.

[Reaction sequence 1]
Step 1: D-Glucose 1-phosphate => dTDP-glucose. dTTP + D-Glucose 1-phosphate <=> Diphosphate + dTDP-glucose (R02328, EC 2.7.7.24). Catalysed by glucose-1-phosphate thymidylyltransferase: Spea_1399.
Step 2: dTDP-glucose => dTDP-4-oxo-6-deoxy-D-glucose. dTDP-glucose <=> dTDP-4-oxo-6-deoxy-D-glucose + H2O (R06513, EC 4.2.1.46). Catalysed by dTDP-glucose 4,6-dehydratase: Spea_1398.
Step 3: dTDP-4-oxo-6-deoxy-D-glucose <=> dTDP-4-dehydro-beta-L-rhamnose (R06514, EC 5.1.3.13). Catalysed by dTDP-4-dehydrorhamnose 3,5-epimerase: Spea_1420.
Step 4: dTDP-4-dehydro-beta-L-rhamnose => dTDP-L-rhamnose. dTDP-L-rhamnose + NADP+ <=> dTDP-4-dehydro-beta-L-rhamnose + NADPH + H+ (R02777, EC 1.1.1.133). Catalysed by dTDP-4-dehydrorhamnose reductase: Spea_1437.

[Further reactions]
  UDP-N-acetyl-alpha-D-glucosamine => UDP-2-acetamido-4-dehydro-2,6-dideoxyglucose. UDP-N-acetyl-alpha-D-glucosamine <=> UDP-2-acetamido-4-dehydro-2,6-dideoxyglucose + H2O (R10266, EC 4.2.1.135). Catalysed by UDP-N-acetylglucosamine 4,6-dehydratase: Spea_1416.
  UDP-glucose => UDP-glucuronate. UDP-glucose + H2O + 2 NAD+ <=> UDP-glucuronate + 2 NADH + 2 H+ (R00286, EC 1.1.1.22). Catalysed by UDPglucose 6-dehydrogenase: Spea_1418.
  D-Glucose 1-phosphate <=> UDP-glucose. UTP + D-Glucose 1-phosphate <=> Diphosphate + UDP-glucose (R00289, EC 2.7.7.9). Catalysed by UTP--glucose-1-phosphate uridylyltransferase: Spea_1447.
  N-Acetyl-alpha-D-glucosamine 1-phosphate => UDP-N-acetyl-alpha-D-glucosamine. UTP + N-Acetyl-alpha-D-glucosamine 1-phosphate <=> Diphosphate + UDP-N-acetyl-alpha-D-glucosamine (R00416, EC 2.7.7.23). Catalysed by bifunctional UDP-N-acetylglucosamine pyrophosphorylase / glucosamine-1-phosphate N-acetyltransferase: Spea_4237.

[Other genes on the map]
  Spea_1446: UDP-glucose 4-epimerase [K01784; EC 5.1.3.2]
  Spea_0608: UDP-galactopyranose mutase [K01854; EC 5.4.99.9]
  Spea_1419: NAD-dependent epimerase/dehydratase [K08679; EC 5.1.3.6]
  Spea_2727: phosphoglucomutase/phosphomannomutase alpha/beta/alpha domain I [K01840; EC 5.4.2.8]

[Compounds on the reference map, across all species]
UDP-glucose; UDP-N-acetyl-alpha-D-glucosamine; UDP-alpha-D-galactose; D-Fructose 6-phosphate; GDP-mannose; D-Glucose 1-phosphate; CMP-N-acetylneuraminate; UDP-glucuronate; UDP-N-acetyl-D-galactosamine; N-Acetylneuraminate; D-Mannose 6-phosphate; GDP-L-fucose; CDP-glucose; UDP-D-galacturonate; D-Mannose 1-phosphate; N-Acetyl-D-mannosamine; dTDP-4-dehydro-beta-L-rhamnose; dTDP-glucose; UDP-N-acetyl-D-mannosamine; CDP-4-dehydro-6-deoxy-D-glucose; GDP-4-dehydro-6-deoxy-D-mannose; CDP-abequose; UDP-L-iduronate; GDP-6-deoxy-D-talose; GDP-6-deoxy-D-mannose; dTDP-6-deoxy-beta-L-talose; dTDP-L-rhamnose; CDP-3,6-dideoxy-D-glucose; CDP-3,6-dideoxy-D-mannose; UDP-alpha-D-galactofuranose; dTDP-4-amino-4,6-dideoxy-D-glucose; CDP-4-dehydro-3,6-dideoxy-D-glucose; dTDP-4-amino-4,6-dideoxy-D-galactose; N-Acetyl-alpha-D-glucosamine 1-phosphate; UDP-N-acetyl-2-amino-2-deoxy-D-glucuronate; UDP-2-acetamido-4-dehydro-2,6-dideoxyglucose; UDP-2-acetamido-4-amino-2,4,6-trideoxy-alpha-D-glucose; dTDP-4-acetamido-4,6-dideoxy-D-glucose; UDP-N-acetyl-D-mannosaminouronate; dTDP-D-fucose; dTDP-4-oxo-6-deoxy-D-glucose; dTDP-3-oxo-6-deoxy-D-glucose; dTDP-3-amino-3,6-dideoxy-D-glucose; UDP-N-acetyl-D-galactosaminuronic acid; CDP-4-dehydro-3,6-dideoxy-D-glucose epimer; CDP-ascarylose; UDP-2,3-diacetamido-2,3-dideoxy-alpha-D-glucuronate; UDP-2,3-diacetamido-2,3-dideoxy-alpha-D-mannuronate; UDP-2-acetamido-2,6-dideoxy-beta-L-arabino-hexos-4-ulose; dTDP-3-amino-3,6-dideoxy-alpha-D-galactopyranose; dTDP-3-dehydro-6-deoxy-alpha-D-galactopyranose; UDP-4-amino-4,6-dideoxy-N-acetyl-beta-L-altrosamine; UDP-2,4-bis(acetamido)-2,4,6-trideoxy-beta-L-altropyranose; 2,4-Bis(acetamido)-2,4,6-trideoxy-beta-L-altropyranose; Pseudaminic acid; CMP-pseudaminic acid; dTDP-3-acetamido-3,6-dideoxy-alpha-D-galactopyranose; UDP-2-acetamido-3-amino-2,3-dideoxy-alpha-D-glucuronate; UDP-2-acetamido-2-deoxy-alpha-D-ribo-hex-3-uluronate; dTDP-4-acetamido-4,6-dideoxy-alpha-D-galactose; GDP-4-dehydro-3,6-dideoxy-alpha-D-mannose; GDP-beta-L-colitose; GDP-4-amino-4,6-dideoxy-alpha-D-mannose; GDP-4-acetamido-4,6-dideoxy-alpha-D-mannose; dTDP-alpha-D-fucofuranose; UDP-2-acetamido-2,6-dideoxy-beta-L-talose; UDP-2-acetamido-2,6-dideoxy-beta-L-lyxo-4-hexulose; UDP-N-acetyl-beta-L-fucosamine; UDP-2-acetamido-2-deoxy-alpha-D-galacturonamide; UDP-2,3-dideoxy-2-acetamido-3-acetamidino-alpha-D-mannuronic acid; UDP-2-acetamido-4-(D-alanylamino)-2,4,6-trideoxy-alpha-D-glucopyranose; UDP-2-acetamido-4-(D-alanylamino)-2,4,6-trideoxy-alpha-D-mannopyranose; 2-Acetamido-4-(D-alanylamino)-2,4,6-trideoxy-D-mannopyranose; 5-N-Acetyl-7-N-(D-alanyl)-legionaminic acid; CMP-5-N-acetyl-7-N-(D-alanyl)-legionaminic acid; UDP-2,4-diacetamido-2,4,6-trideoxy-beta-L-idose; UDP-2,4-diacetamido-2,4,6-trideoxy-beta-L-gulose; 2,4-Diacetamido-2,4,6-trideoxy-beta-L-gulose; 5,7-Diacetamido-3,5,7,9-tetradeoxy-L-glycero-D-galacto-non-2-ulosonic acid; CMP-5,7-diacetamido-3,5,7,9-tetradeoxy-L-glycero-D-galacto-non-2-ulosonic acid; dTDP-3-acetamido-3,6-dideoxy-alpha-D-glucose; UDP-2-acetamido-2,6-dideoxy-beta-L-mannose; UDP-2-acetamido-2,6-dideoxy-beta-L-glucose; UDP-2-acetamido-2,6-dideoxy-alpha-D-galactose; UDP-2-acetamido-2,6-dideoxy-alpha-D-glucose; UDP-2,6-dideoxy-2-acetamidino-beta-L-galactose; UDP-4-amino-4,6-dideoxy-N-acetyl-beta-L-idosamine; GDP-N-formyl-alpha-D-perosamine; UDP-2-acetamido-4-amino-2,4,6-trideoxy-D-galactose; UDP-2-acetamido-2-deoxy-L-altruronic acid

This pathway is O-Antigen nucleotide sugar biosynthesis - Shewanella pealeana.
KEGG pathway spl00541
Class: Metabolism > Glycan biosynthesis and metabolism

The O-antigen is a repetitive glycan polymer with a repeat unit of two to six sugar residues, and comprises the outermost and immunogenic domain of the lipopolysaccharide (map00540). Most of the sugar residues are derived from nucleotide sugars and the genes for their biosynthesis seem to be well conserved among Gram-negative bacterial species. They include UDP-sugars synthesized from Glc-1P via UDP-Glc or from GlcNAc-1P via UDP-GlcNAc, GDP-sugars synthesized from Fru-6P via GDP-Man, and dTDP-sugars and CDP-sugars synthesized from Glc-1P via dTDP-Glc and CDP-Glc, respectively. CMP-sugars are also synthesized from UDP-GlcNAc. The O-antigen nucleotide sugar biosynthesis genes often form gene clusters with glycosyltransferase genes and other processing genes such as for translocation and polymerization.

[Modules complete in this genome]
  CMP-KDO biosynthesis, ribulose-5P => CMP-KDO (M00063)
  dTDP-L-Rha biosynthesis, Glc-1P => dTDP-L-Rha (M00793)

[Related pathways]
  Amino sugar and nucleotide sugar metabolism
